A KEGG organism pathway
Organism: Ceratitis capitata (Mediterranean fruit fly) (Eukaryotes > Animals > Insects > Diptera)
The steps and any description are KEGG's general ones. This genome's genes are matched to them by orthology.
Only part of this genome's gene assignments is listed here.

Reaction sequence 1:
1. Palmitoyl-CoA => 3-Dehydrosphinganine. Palmitoyl-CoA + L-Serine <=> 3-Dehydrosphinganine + CoA + CO2 (R01281, EC 2.3.1.50). Catalysed by serine palmitoyltransferase: Spt-I (101448661), lace (101454837).
2. 3-Dehydrosphinganine => Sphinganine. Sphinganine + NADP+ <=> 3-Dehydrosphinganine + NADPH + H+ (R02978, EC 1.1.1.102). Catalysed by 3-dehydrosphinganine reductase: Kdsr (101456542).
3. Sphinganine => Dihydroceramide. Acyl-CoA + Sphinganine <=> CoA + Dihydroceramide (R06517, EC 2.3.1.291). Catalysed by sphingoid base N-palmitoyltransferase: 101462193.
4. Dihydroceramide => N-Acylsphingosine. Dihydroceramide + 2 Ferrocytochrome b5 + Oxygen + 2 H+ <=> N-Acylsphingosine + 2 Ferricytochrome b5 + 2 H2O (R06519, EC 1.14.19.17). Catalysed by sphingolipid 4-desaturase/C4-monooxygenase: ifc (101455374).
5. N-Acylsphingosine => Sphingosine. N-Acylsphingosine + H2O <=> Fatty acid + Sphingosine (R01494, EC 3.5.1.23). Catalysed by alkaline ceramidase: bwa (101451496); neutral ceramidase: CDase (101453282).

Reaction sequence 2:
1. Sphingosine => Sphingosine 1-phosphate. Sphingosine + ATP <=> Sphingosine 1-phosphate + ADP (R01926, EC 2.7.1.91). Catalysed by sphingosine kinase: Sk1 (101450021), Sk2 (101454265).
2. Sphingosine 1-phosphate => Ethanolamine phosphate. Sphingosine 1-phosphate <=> Ethanolamine phosphate + Hexadecenal (R06516, EC 4.1.2.27). Catalysed by sphinganine-1-phosphate aldolase: Sply (101457777).

Further reactions:
* N-Acylsphingosine => Glucosylceramide. UDP-glucose + N-Acylsphingosine <=> UDP + Glucosylceramide (R01497, EC 2.4.1.80). Catalysed by ceramide glucosyltransferase: GlcT (101457968).
* Dihydroceramide => Sphinganine. Dihydroceramide + H2O <=> Fatty acid + Sphinganine (R06518, EC 3.5.1.23). Catalysed by neutral ceramidase: CDase.
* Sphinganine => Sphinganine 1-phosphate. ATP + Sphinganine <=> ADP + Sphinganine 1-phosphate (R02976, EC 2.7.1.91). Catalysed by sphingosine kinase: Sk1, Sk2.
* Sphinganine 1-phosphate => Ethanolamine phosphate. Sphinganine 1-phosphate <=> Ethanolamine phosphate + Hexadecanal (R02464, EC 4.1.2.27). Catalysed by sphinganine-1-phosphate aldolase: Sply.
* Sphinganine 1-phosphate => Sphinganine. Sphinganine 1-phosphate + H2O <=> Sphinganine + Orthophosphate (R06520, EC 3.1.3.4). Catalysed by phospholipid phosphatase: 101452403, 101452579, 101452759, 101452943, 101453075, 101455102, 101461905.
* Phytoceramide => Phytosphingosine. Phytoceramide + H2O <=> Fatty acid + Phytosphingosine (R06528, EC 3.5.1.23). Catalysed by neutral ceramidase: CDase.
* N-Acylsphingosine => Ceramide 1-phosphate. ATP + N-Acylsphingosine <=> ADP + Ceramide 1-phosphate (R01495, EC 2.7.1.138). Catalysed by ceramide kinase: 101455427.
* Ceramide 1-phosphate => N-Acylsphingosine. Ceramide 1-phosphate + H2O <=> N-Acylsphingosine + Orthophosphate (R06522, EC 3.1.3.4). Catalysed by phospholipid phosphatase: 101452403, 101452579, 101452759, 101452943, 101453075, 101455102, 101461905.
* N-Acylsphingosine => Ceramide phosphoethanolamine. CDP-ethanolamine + N-Acylsphingosine <=> CMP + Ceramide phosphoethanolamine (R01503, EC 2.7.8.48). Catalysed by ceramide phosphoethanolamine synthase: Cpes (105664470).
* Sphingomyelin => N-Acylsphingosine. Sphingomyelin + H2O <=> N-Acylsphingosine + Choline phosphate (R02541, EC 3.1.4.12). Catalysed by sphingomyelin phosphodiesterase: 101456345; sphingomyelin phosphodiesterase 2: nSMase (101451512); sphingomyelin phosphodiesterase 4: 101459259.
* N-Acylsphingosine => Ceramide phosphoethanolamine. Phosphatidylethanolamine + N-Acylsphingosine <=> Ceramide phosphoethanolamine + 1,2-Diacyl-sn-glycerol (R13541, EC 2.7.8.48). Catalysed by ceramide phosphoethanolamine synthase / phosphatidylethanolamine phospholipase C: SMSr (101455511).
* Sphingosine => N-Acylsphingosine. Acyl-CoA + Sphingosine <=> CoA + N-Acylsphingosine (R01496, EC 2.3.1.291). Catalysed by sphingoid base N-palmitoyltransferase: 101462193.
* Glucosylceramide => N-Acylsphingosine. Glucosylceramide + H2O <=> D-Glucose + N-Acylsphingosine (R01498, EC 3.2.1.45). Catalysed by glucosylceramidase: 101458143, 101460008, 105664599; non-lysosomal glucosylceramidase: 101453100.
* Lactosylceramide => Glucosylceramide. Lactosylceramide + H2O <=> Glucosylceramide + D-Galactose (R03355, EC 3.2.1.23). Catalysed by beta-galactosidase: 101454532, 101462256.
* Gangliotriaosylceramide-II3 sulfate => Lactosylceramide sulfate. Gangliotriaosylceramide-II3 sulfate + H2O <=> Lactosylceramide sulfate + N-Acetyl-D-galactosamine (R12963, EC 3.2.1.52). Catalysed by hexosaminidase: 101448391, 101451373, Hexo2 (101451962), 101453932.
* Sphingosine 1-phosphate => Sphingosine. Sphingosine 1-phosphate + H2O <=> Sphingosine + Orthophosphate (R06521, EC 3.1.3.4). Catalysed by phospholipid phosphatase: 101452403, 101452579, 101452759, 101452943, 101453075, 101455102, 101461905.
* Globoside => alpha-D-Galactosyl-(1->4)-beta-D-galactosyl-(1->4)-beta-D-glucosyl-(1<->1)-ceramide. alpha-D-Galactosyl-(1->4)-beta-D-galactosyl-(1->4)-beta-D-glucosyl-(1<->1)-ceramide + N-Acetyl-D-galactosamine <=> Globoside + H2O (R04184, EC 3.2.1.52). Catalysed by hexosaminidase: 101448391, 101451373, Hexo2, 101453932.
* D-Galactosyl-N-acetyl-D-galactosaminyl-(N-acetylneuraminyl)-D-galactosyl-D-glucosylceramide => N-Acetyl-D-galactosaminyl-(N-acetylneuraminyl)-D-galactosyl-D-glucosylceramide. D-Galactosyl-N-acetyl-D-galactosaminyl-(N-acetylneuraminyl)-D-galactosyl-D-glucosylceramide + H2O <=> N-Acetyl-D-galactosaminyl-(N-acetylneuraminyl)-D-galactosyl-D-glucosylceramide + D-Galactose (R04633, EC 3.2.1.23). Catalysed by beta-galactosidase: 101454532, 101462256.
* N-Acetyl-D-galactosaminyl-(N-acetylneuraminyl)-D-galactosyl-D-glucosylceramide => GM3. N-Acetyl-D-galactosaminyl-(N-acetylneuraminyl)-D-galactosyl-D-glucosylceramide + H2O <=> GM3 + N-Acetyl-D-galactosamine (R04586, EC 3.2.1.52). Catalysed by hexosaminidase: 101448391, 101451373, Hexo2, 101453932.
* GA1 => GA2. GA1 + H2O <=> GA2 + D-Galactose (R05112, EC 3.2.1.23). Catalysed by beta-galactosidase: 101454532, 101462256.
* GA2 => Lactosylceramide. GA2 + H2O <=> Lactosylceramide + N-Acetyl-D-galactosamine (R03492, EC 3.2.1.52). Catalysed by hexosaminidase: 101448391, 101451373, Hexo2, 101453932.
* D-Glucosylsphingosine => Sphingosine. D-Glucosylsphingosine + H2O <=> D-Glucose + Sphingosine (R13178, EC 3.2.1.45). Catalysed by glucosylceramidase: 101458143, 101460008, 105664599; non-lysosomal glucosylceramidase: 101453100.

Other genes on the map:
* Sap-r (101456930): uncharacterized protein LOC101456930 [K12382]

Name of this pathway: Sphingolipid metabolism - Ceratitis capitata (Mediterranean fruit fly)
KEGG pathway ccat00600
Class: Metabolism > Lipid metabolism

Modules complete in this genome:
* Sphingosine biosynthesis (M00099)
* Sphingosine degradation (M00100)
* Ceramide biosynthesis (M00094)
